Protein modification > phosphorylation > atypical protein kinase (RIO)
Lotus japonicus, MapMan bin assignment (MapMan store resource 543)

Identifier: 18.4.21
Parent bin: Protein modification > phosphorylation

Genes assigned to this bin (2):
- lotjagi1g1v0472800
- lotjagi1g1v0187700
